Purine salvage in Humibacter BT305

Genome GCA_003347035.1 (Actinomycetota); 5 of 5 orthologous groups present.

- DeoD, Purine-nucleoside phosphorylase (COG0813; EC 2.4.2.1): DVJ78_05270 (AXH34900.1, 232 aa)
  (1) a purine D-ribonucleoside + phosphate = a purine nucleobase + alpha-D-ribose 1-phosphate. (2) a purine 2'-deoxy-D-ribonucleoside + phosphate = a purine nucleobase + 2-deoxy-alpha-D-ribose 1-phosphate
- XapA, Purine nucleoside phosphorylase (COG0005; EC 2.4.2.1): DVJ78_07825 (AXH35325.1, 277 aa)
  (1) a purine D-ribonucleoside + phosphate = a purine nucleobase + alpha-D-ribose 1-phosphate. (2) a purine 2'-deoxy-D-ribonucleoside + phosphate = a purine nucleobase + 2-deoxy-alpha-D-ribose 1-phosphate
- Apt, Adenine/guanine phosphoribosyltransferases (COG0503; EC 2.4.2.7): DVJ78_14935 (AXH36535.1, 204 aa)
  AMP + diphosphate = 5-phospho-alpha-D-ribose 1-diphosphate + adenine
- HptA, Hypoxanthine-guanine phosphoribosyltransferase (COG0634; EC 2.4.2.8): DVJ78_16760 (AXH36842.1, 183 aa)
  IMP + diphosphate = hypoxanthine + 5-phospho-alpha-D-ribose 1-diphosphate
- Hpt1, Hypoxanthine phosphoribosyltransferase (COG2236; EC  2.4.2.8;EC 2.4.2.22): DVJ78_10425 (AXH35762.1, 179 aa)
  IMP + diphosphate = hypoxanthine + 5-phospho-alpha-D-ribose 1-diphosphate; XMP + diphosphate = xanthine + 5-phospho-alpha-D-ribose 1-diphosphate
